# Cell wall organisation > hemicellulose > arabinogalactan > biosynthesis

Organism: Actinidia chinensis
Source: MapMan bin assignment (PLAZA 5.0)

Cell wall organisation > hemicellulose > arabinogalactan > biosynthesis > beta-1,3-galactosyltransferase (9):
Actinidia14717, Actinidia09717, Actinidia01537, Actinidia12565, Actinidia05512, Actinidia23043, Actinidia35351, Actinidia22221, Actinidia10739

Cell wall organisation > hemicellulose > arabinogalactan > biosynthesis > beta-1,6-galactosyltransferase (2):
Actinidia24206, Actinidia07238

Cell wall organisation > hemicellulose > arabinogalactan > biosynthesis > beta-1,6-glucuronosyltransferase (4):
- Actinidia02719
- Actinidia26456
- Actinidia36038
- Actinidia38744

Cell wall organisation > hemicellulose > arabinogalactan > biosynthesis > beta-1,3-arabinofuranosyltransferase (RAY) (1):
Actinidia27804

Identifier: 21.2.5.1
Parent bin: Cell wall organisation > hemicellulose > arabinogalactan
Child terms with annotated genes: Cell wall organisation > hemicellulose > arabinogalactan > biosynthesis > beta-1,3-galactosyltransferase (9); Cell wall organisation > hemicellulose > arabinogalactan > biosynthesis > beta-1,6-galactosyltransferase (2); Cell wall organisation > hemicellulose > arabinogalactan > biosynthesis > beta-1,6-glucuronosyltransferase (4); Cell wall organisation > hemicellulose > arabinogalactan > biosynthesis > beta-1,3-arabinofuranosyltransferase (RAY) (1)
